Pyridoxine 5'-phosphate biosynthesis in Acinetobacter defluvii

Class: Cofactor biosynthesis. Proteins placed by automatic annotation (unreviewed entries).

Sub-pathway: pyridoxine 5'-phosphate from D-erythrose 4-phosphate
Step 2 of 5: 4-phosphoerythronate dehydrogenase (EC 1.1.1.290). Genes: pdxB (DJ533_07815, A0A2S2FBX1)
  4-phospho-D-erythronate + NAD(+) = (R)-3-hydroxy-2-oxo-4-phosphooxybutanoate + NADH + H(+) [RHEA:18829]
Step 3 of 5: phosphoserine transaminase (EC 2.6.1.52). Genes: serC (DJ533_07100, A0A2S2FBJ6)
  O-phospho-L-serine + 2-oxoglutarate = 3-phosphooxypyruvate + L-glutamate [RHEA:14329]
  4-(phosphooxy)-L-threonine + 2-oxoglutarate = (R)-3-hydroxy-2-oxo-4-phosphooxybutanoate + L-glutamate [RHEA:16573]
Step 4 of 5: 4-hydroxythreonine-4-phosphate dehydrogenase (EC 1.1.1.262). Genes: pdxA (DJ533_05430, A0A2S2FAR6)
  4-(phosphooxy)-L-threonine + NAD(+) = 3-amino-2-oxopropyl phosphate + CO2 + NADH [RHEA:32275]
Step 5 of 5: pyridoxine 5'-phosphate synthase (EC 2.6.99.2). Genes: pdxJ (DJ533_13140, A0A2S2FGK0)
  3-amino-2-oxopropyl phosphate + 1-deoxy-D-xylulose 5-phosphate = pyridoxine 5'-phosphate + phosphate + 2 H2O + H(+) [RHEA:15265]
